K4DFH6
Organism: Solanum lycopersicum

Ligands in cell-cell communication lists:
- K4AZR4: listed by PlantPhoneDB; from orthologs
- K4AZR5: listed by PlantPhoneDB; from orthologs
- K4BV28: listed by PlantPhoneDB; from orthologs
- K4BV31: listed by PlantPhoneDB; from orthologs
- K4BV32: listed by PlantPhoneDB; from orthologs
- K4BXC1: listed by PlantPhoneDB; from orthologs
- K4C145: listed by PlantPhoneDB; from orthologs